Gut microbiome atlas model msp_1727: Streptomycin biosynthesis
Organism: unclassified Alistipes (metagenomic species pangenome msp_1727)
7 reactions.
The model file names no subsystems; reactions are grouped by the subsystem or pathway that their identifiers have in BiGG, VMH, KEGG or MetaCyc, so a group may be only a fragment of its pathway.

1. ATP:D-glucose 6-phosphotransferase (rxn00216), EC 2.7.1.1, 2.7.1.2
   ATP + D-Glucose => ADP + D-glucose-6-phosphate  (cytosol)

2. myo-Inositol:NAD+ 2-oxidoreductase (rxn00879), EC 1.1.1.18
   NADH + H+ + 2-Inosose => NAD + L-Inositol  (cytosol)

3. 1D-myo-Inositol 3-phosphate phosphahydrolase (rxn00883), EC 3.1.3.25
   H2O + Inositol 3-phosphate => Phosphate + H+ + L-Inositol  (cytosol)

4. dTTP:alpha-D-glucose-1-phosphate thymidylyltransferase (rxn01675), EC 2.7.7.24, 2.7.7.33
   Glucose-1-phosphate + TTP <=> PPi + dTDPglucose  (cytosol)

5. dTDPglucose 4,6-hydro-lyase (rxn01997), EC 4.2.1.46
   dTDPglucose => H2O + dTDP-4-oxo-6-deoxy-D-glucose  (cytosol)

6. dTDP-4-dehydro-6-deoxy-D-glucose 3,5-epimerase (rxn02000), EC 5.1.3.13
   dTDP-4-oxo-6-deoxy-D-glucose <=> dTDP-4-oxo-L-rhamnose  (cytosol)

7. dTDP-6-deoxy-L-mannose:NADP+ 4-oxidoreductase (rxn02003), EC 1.1.1.133
   NADPH + H+ + dTDP-4-oxo-L-rhamnose => NADP + dTDP-rhamnose  (cytosol)